Organism: Bos taurus

Receptors in cell-cell communication lists:
SSTR1: listed by ConnectomeDB2025; inferred from the human pair; PMID 1346068
SSTR2 (Somatostatin receptor type 2): listed by ConnectomeDB2025; inferred from the human pair; PMID 1346068, 7988476, 8702767, 9652348
SSTR3: listed by ConnectomeDB2025; inferred from the human pair; PMID 1337145, 7988476, 8097479
SSTR5 (Somatostatin receptor type 5): listed by ConnectomeDB2025; inferred from the human pair; PMID 7908405, 7988476, 9652348

Ligand: SST
Protein name: Somatostatin